Organism: Nocardia nova SH22a. Proteins placed by automatic annotation (unreviewed entries).

Other members. Genes: NONO_c08780 (W5T8N3), NONO_c08150 (W5T8S8), NONO_c08670 (W5T960), NONO_c08770 (W5T968), NONO_c14240 (W5TAJ8), NONO_c08140 (W5TEF1), NONO_c08640 (W5TEJ7), NONO_c08790 (W5TEL5), NONO_c34930 (W5TFZ8), NONO_c35780 (W5TGB9), NONO_c34950 (W5TGD8), NONO_c35800 (W5TGP8), NONO_c35770 (W5TGU5), NONO_c34560 (W5TGW5), NONO_c49330 (W5TKE6), NONO_c49480 (W5TKF9), NONO_c68630 (W5TQG5), NONO_c68400 (W5TQT2), NONO_c49320 (W5TR41), NONO_c68640 (W5TWQ9)

Pathway: mycobactin biosynthesis (siderophore biosynthesis) in Nocardia nova SH22a.
